Urate degradation in Sulfitobacter noctilucicola

Class: Purine metabolism. Proteins placed by automatic annotation (unreviewed entries).

Other members. Genes: GGR93_000047 (A0A7W6M4J8)
